IAA biosynthesis II

Organism: Phyllostachys edulis
Source: Plant Reactome R-PED-1119580; GO: indoleacetic acid conjugate metabolic process (GO:0033473)

Inferred computationally, by protein orthology, from the curated rice pathway; names of forms and residue numbers follow that pathway's proteins.

Part of: Hormone signaling, transport, and metabolism

Steps (the source gives no order):

Step 1: indole-3-acetyl-ala+H2O->indole-3-acetate+L-alanine
indole-3-acetyl-ala + H2O -> IAA + L-Ala
Location: cytosol
Catalysed by: IAA-amino acid hydrolase, hydrolase activity, acting on carbon-nitrogen (but not peptide) bonds, in linear amides (EC 3.5.1)
Where:
  indole-3-acetyl-ala = N-(indole-3-acetyl)-L-alanine
  IAA = indole-3-acetic acid
  L-Ala = L-alanine zwitterion
  IAA-amino acid hydrolase = any of Homologues of IAA-amino acid hydrolase ILR1-like 1, Homologues of IAA-amino acid hydrolase ILR1-like 3, PH01001279G0020, Homologues of IAA-amino acid hydrolase ILR1-like 6
  Homologues of IAA-amino acid hydrolase ILR1-like 1 = any of PH01005572G0080, PH01001641G0200, PH01000783G0290, PH01000803G0460
  Homologues of IAA-amino acid hydrolase ILR1-like 3 = any of PH01001957G0350, PH01001957G0320
  Homologues of IAA-amino acid hydrolase ILR1-like 6 = any of PH01000069G0540, PH01002612G0190

Step 2: indole-3-acetyl-leu+H2O->indole-3-acetate+L-leucine
indole-3-acetyl-leu + H2O -> L-Leu + IAA
Location: cytosol
Where:
  indole-3-acetyl-leu = N-(indole-3-acetyl)-L-leucine
  L-Leu = L-leucine zwitterion

Members (9): PH01000069G0540, PH01000783G0290, PH01000803G0460, PH01001279G0020, PH01001641G0200, PH01001957G0320, PH01001957G0350, PH01002612G0190, PH01005572G0080